Lipid metabolism > lipid trafficking > peroxisomal fatty acid transporter (PXA1)
Olea europaea, MapMan bin assignment (PLAZA 5.0)

Identifier: 5.8.4
Parent bin: Lipid metabolism > lipid trafficking

Genes assigned to this bin (1):
- Oeu002402.1
